Protein lipoylation via exogenous pathway in Halanaerobium saccharolyticum subsp. saccharolyticum DSM 6643

Class: Protein modification. Proteins placed by automatic annotation (unreviewed entries).

Sub-pathway: protein N(6)-(lipoyl)lysine from lipoate
Step 1 of 2: lipoate--protein ligase (EC 6.3.1.20). Genes: HSACCH_00882 (M5DYS9)
  L-lysyl-[lipoyl-carrier protein] + (R)-lipoate + ATP = N(6)-[(R)-lipoyl]-L-lysyl-[lipoyl-carrier protein] + AMP + diphosphate + H(+) [RHEA:49288]
